One subsystem of 2817477.3 (emmamglass/ProbioticsAndWomensHealth), a genome-scale metabolic model of Bacillus paramobilis: 3 reactions and 1 gene.
The model file names no subsystems; reactions are grouped by the subsystem or pathway that their identifiers have in BiGG, VMH, KEGG or MetaCyc, so a group may be only a fragment of its pathway.

reaction | equation | compartment | EC | gene rule | PMID
rxn04584 | Coumermic acid + 2 dTDP-5-dimethyl-L-lyxose + 2 S-Adenosyl-L-methionine ⇌ Coumermycin D + 2 S-Adenosyl-homocysteine + 2 H+ + 2 dTDP | cytosol | - | ag:AAN65238 | -
rxn04590 | Novclobiocin 105 + S-Adenosyl-L-methionine ⇌ Novclobiocin 104 + S-Adenosyl-homocysteine + H+ | cytosol | - | ag:AAN65238 | -
rxn04587 | Desmethyldescarbamoylnovobiocin + S-Adenosyl-L-methionine ⇌ Descarbamoylnovobiocin + S-Adenosyl-homocysteine + H+ | cytosol | 2.1.1.285 | ag:AAN65238 | -

Subsystem: Novobiocin biosynthesis